L-proline biosynthesis in Peptoclostridium litorale DSM 5388

Class: Amino-acid biosynthesis. Proteins placed by automatic annotation (unreviewed entries).

Sub-pathway: L-glutamate 5-semialdehyde from L-glutamate
Step 1 of 2: glutamate 5-kinase (EC 2.7.2.11). Genes: proB (CLIT_14c00080, A0A069RJZ4)
  L-glutamate + ATP = L-glutamyl 5-phosphate + ADP [RHEA:14877]
Step 2 of 2: glutamate-5-semialdehyde dehydrogenase (EC 1.2.1.41). Genes: proA (CLIT_14c00070, A0A069RBY0)
  L-glutamate 5-semialdehyde + phosphate + NADP(+) = L-glutamyl 5-phosphate + NADPH + H(+) [RHEA:19541]

Sub-pathway: L-proline from L-glutamate 5-semialdehyde
Step 1 of 1: pyrroline-5-carboxylate reductase (EC 1.5.1.2). Genes: proC (CLIT_2c02180, A0A069RR29)
  L-proline + NADP(+) = (S)-1-pyrroline-5-carboxylate + NADPH + 2 H(+) [RHEA:14109]
  L-proline + NAD(+) = (S)-1-pyrroline-5-carboxylate + NADH + 2 H(+) [RHEA:14105]
